Citric acid cycle in Bifidobacterium longum ERR2230158
Subsystem of AGORA2 Bifidobacterium longum ERR2230158, a genome-scale metabolic model of Bifidobacterium longum ERR2230158, version 2.01. It holds 13 reactions and 6 genes.

1. aconitase (half-reaction A, Citrate hydro-lyase) (ACONTa), EC 4.2.1.3
   Citrate ⇌ cis-Aconitate + H2O  (cytosol)
   Genes: ERR2230158.contigs.RAST.CDS.806 and unknown gene

2. aconitase (half-reaction B, Isocitrate hydro-lyase) (ACONTb), EC 4.2.1.3
   cis-Aconitate + H2O ⇌ Isocitrate  (cytosol)
   Genes: unknown gene and ERR2230158.contigs.RAST.CDS.806

3. Oxaloacetate synthase, reversible (OAASr), EC 2.3.3.1, 2.3.3.3, 4.1.3.7
   Citrate + CoA + H+ ⇌ Acetyl-CoA + H2O + Oxaloacetate  (cytosol)
   Genes: ERR2230158.contigs.RAST.CDS.1918

4. Malate Dehydrogenase (MDH), EC 1.1.1.299, 1.1.1.37
   L-malate + NAD+ ⇌ H+ + NADH + Oxaloacetate  (cytosol)

5. phosphoenolpyruvate carboxykinase (PPCK), EC 4.1.1.49
   ATP + Oxaloacetate → ADP + CO2 + Phosphoenolpyruvate  (cytosol)

6. succinate dehyrdogenase (SUCD4), EC 1.3.99.1
   FADH2 + Ubiquinone-8 ⇌ FAD + Ubiquinol-8  (cytosol)
   Genes: ERR2230158.contigs.RAST.CDS.1709 and ERR2230158.contigs.RAST.CDS.1710

7. fumarate reductase (FRD2), EC 1.3.99.1
   Fumarate + Menaquinol 8 → Menaquinone 8 + Succinate  (cytosol)
   Genes: ERR2230158.contigs.RAST.CDS.1709 or (ERR2230158.contigs.RAST.CDS.1710 and ERR2230158.contigs.RAST.CDS.1709)

8. succinate dehydrogenase (SUCD1), EC 1.3.5.2
   FAD + Succinate ⇌ FADH2 + Fumarate  (cytosol)
   Genes: unknown gene and ERR2230158.contigs.RAST.CDS.1709 and ERR2230158.contigs.RAST.CDS.1710

9. fumarate reductase (FRD3), EC 1.3.99.1
   2-Demethylmenaquinol 8 + Fumarate → 2-Demethylmenaquinone 8 + Succinate  (cytosol)
   Genes: ERR2230158.contigs.RAST.CDS.1709 or (ERR2230158.contigs.RAST.CDS.1710 and ERR2230158.contigs.RAST.CDS.1709)

10. succinate dehydrogenase (irreversible) (SUCDi), EC 1.3.5.2
   Ubiquinone-8 + Succinate → Fumarate + Ubiquinol-8  (cytosol)
   Genes: ERR2230158.contigs.RAST.CDS.1709 or (ERR2230158.contigs.RAST.CDS.1710 and ERR2230158.contigs.RAST.CDS.1709)

11. fumarate reductase (FRD7), EC 1.3.99.1
   Fumarate + Ubiquinol-8 → Ubiquinone-8 + Succinate  (cytosol)

12. succinyl-CoA synthetase (ADP-forming) (SUCOAS), EC 6.2.1.5
   ATP + CoA + Succinate ⇌ ADP + phosphate + Succinyl-CoA  (cytosol)
   Genes: ERR2230158.contigs.RAST.CDS.919 and ERR2230158.contigs.RAST.CDS.920

13. Fumarase (FUM), EC 4.2.1.2
   Fumarate + H2O ⇌ L-malate  (cytosol)